Pathway: Efferocytosis - Hankyongella ginsenosidimutans
KEGG pathway hgn04148
Organism: Hankyongella ginsenosidimutans (Prokaryotes > Bacteria > Alphaproteobacteria > Hankyongella)
The steps and any description are KEGG's general ones. This genome's genes are matched to them by orthology.
Only part of this genome's gene assignments is listed here.
Class: Cellular Processes > Transport and catabolism

Genes:
petA (E6W36_15425): ubiquinol-cytochrome c reductase iron-sulfur subunit [K00411; EC 7.1.1.8]
